DNA damage response > nucleotide excision repair (NER) > multi-functional TFIIh complex > core module > subunit XPD
Oryza brachyantha, MapMan bin assignment (PLAZA 5.0)

Identifier: 14.6.3.2.1
Parent bin: DNA damage response > nucleotide excision repair (NER) > multi-functional TFIIh complex > core module

Genes assigned to this bin (1):
- LOC102714290 (general transcription and DNA repair factor IIH helicase subunit XPD)
